methylhalides biosynthesis (plants)

Organism: Olea europaea var. sylvestris
Source: Oeuropaea_sylvestrisCyc enzyme list, placed on PMN pathways by enzyme name (computationally predicted pathway/genome database)

Identifier: PWY-6730
Synonyms: biogenesis of methylhalides (plants)
Pathway class: Other Biosynthesis
Evidence in the reference record: computational

Summary (from the reference record of this pathway):
In recent years the destruction of the ozone layer due to the action of halogen radicals and its negative effects on earth has occupied scientific and popular imagination. Methyl halides from biogenic emissions are the main transporters of halogen radicals from the atmosphere to stratosphere. Of the halides, methyl chloride is the most abundant and is released from specific fungi and plants and by the burning of biomass. methyl bromide, which was extensively used as a soil fumigant and is known to strongly deplete stratospheric ozone, has been prohibited in recent times, but is produced by some marine organisms. methyl iodide has lesser half life that methyl chloride and methyl bromide but is known to affect the formation of marine aerosol formation and cloud condensation nuclei [PMID 10508052]. The anthropogenic, marine and terrestrial biogenic sources of halides are known [PMID 11791711, 10508052], but the mechanisms of biosynthesis are poorly understood. The enzymes involved are halide ion methyltransferase (HMT) and halide/thiol methyltransferase (HTMT). Several flowering plant families are involved in the formation of methyl halides [PMID 2371563, 7721844].

Reaction steps:
1. S-adenosyl-L-methionine + chloride => S-adenosyl-L-homocysteine + methyl chloride (EC 2.1.1.165; RXN-11267)
   no enzyme is linked to this step in the database
2. S-adenosyl-L-methionine + iodide => S-adenosyl-L-homocysteine + methyl iodide (EC 2.1.1.165; RXN-11241)
   enzyme: halide ion methyltransferase, encoded by Oeu064015.2
3. S-adenosyl-L-methionine + bromide => S-adenosyl-L-homocysteine + methyl bromide (EC 2.1.1.165; RXN-11268)
   no enzyme is linked to this step in the database
   follows step 1

Genes (1): Oeu064015.2
